DNA replication in Gemmatirosa kalamazoonensis

Class: Genetic information processing. Proteins placed by automatic annotation (unreviewed entries).

Member: ribonucleoside-diphosphate reductase (EC 1.17.4.1). Genes: J421_2847 (W0RGZ8)
  a 2'-deoxyribonucleoside 5'-diphosphate + [thioredoxin]-disulfide + H2O = a ribonucleoside 5'-diphosphate + [thioredoxin]-dithiol [RHEA:23252]
